# Carbon fixation in photosynthetic organisms - Mesomycoplasma lagogenitalium
KEGG pathway mlag00710
Organism: Mesomycoplasma lagogenitalium (Prokaryotes > Bacteria > Mycoplasmatota > Mesomycoplasma)
Derived from the reference map by orthology, which does not show that the pathway is active here.
Only part of this genome's gene assignments is listed here.
Class: Metabolism > Energy metabolism

Reactions:
  3-Phospho-D-glyceroyl phosphate => D-Glyceraldehyde 3-phosphate. D-Glyceraldehyde 3-phosphate + Orthophosphate + NAD+ <=> 3-Phospho-D-glyceroyl phosphate + NADH + H+ (R01061, EC 1.2.1.12). Catalysed by glyceraldehyde 3-phosphate dehydrogenase (phosphorylating): gap (QEG99_02755).
  D-Glyceraldehyde 3-phosphate <=> Glycerone phosphate (R01015, EC 5.3.1.1). Catalysed by triosephosphate isomerase (TIM): tpiA (QEG99_01030).
  D-Glyceraldehyde 3-phosphate + Glycerone phosphate => D-Fructose 1,6-bisphosphate. D-Fructose 1,6-bisphosphate <=> Glycerone phosphate + D-Glyceraldehyde 3-phosphate (R01068, EC 4.1.2.13). Catalysed by fructose-bisphosphate aldolase, class II: fba (QEG99_00360).
  D-Erythrose 4-phosphate + Glycerone phosphate => Sedoheptulose 1,7-bisphosphate. Sedoheptulose 1,7-bisphosphate <=> Glycerone phosphate + D-Erythrose 4-phosphate (R01829, EC 4.1.2.13). Catalysed by fructose-bisphosphate aldolase, class II: fba.
  D-Ribose 5-phosphate <=> D-Ribulose 5-phosphate (R01056, EC 5.3.1.6). Catalysed by ribose 5-phosphate isomerase B: rpiB (QEG99_00730).
  D-Xylulose 5-phosphate => D-Ribulose 5-phosphate. D-Ribulose 5-phosphate <=> D-Xylulose 5-phosphate (R01529, EC 5.1.3.1). Catalysed by ribulose-phosphate 3-epimerase: QEG99_01675.
